MapMan bin: Carbohydrate metabolism > starch metabolism > degradation > dephosphorylation
Species: Digitaria exilis
Database: MapMan bin assignment (PLAZA 5.0)
Identifier: 3.2.3.2
Parent bin: Carbohydrate metabolism > starch metabolism > degradation
Child terms with annotated genes: Carbohydrate metabolism > starch metabolism > degradation > dephosphorylation > phosphoglucan phosphatase (LSF2) (1); Carbohydrate metabolism > starch metabolism > degradation > dephosphorylation > alpha-amylase-binding scaffold protein (LSF1) (2)

Carbohydrate metabolism > starch metabolism > degradation > dephosphorylation > phosphoglucan phosphatase (LSF2) (1):
Dexi3B01G0012090

Carbohydrate metabolism > starch metabolism > degradation > dephosphorylation > alpha-amylase-binding scaffold protein (LSF1) (2):
Dexi6A01G0012260 Dexi6B01G0010500
